Urea cycle in Natronococcus amylolyticus DSM 10524

Class: Nitrogen metabolism. Proteins placed by automatic annotation (unreviewed entries).

Sub-pathway: L-ornithine and urea from L-arginine
Step 1 of 1: arginase (EC 3.5.3.1). Genes: C491_19174 (L9X149)
  L-arginine + H2O = urea + L-ornithine [RHEA:20569]
